One subsystem of 1229621.4 (emmamglass/ProbioticsAndWomensHealth), a genome-scale metabolic model of Anaerostipes rhamnosivorans: 6 reactions and 2 genes.
The model file names no subsystems; reactions are grouped by the subsystem or pathway that their identifiers have in BiGG, VMH, KEGG or MetaCyc, so a group may be only a fragment of its pathway.
Identifiers like arf:AR1Y2_1158 are KEGG genes, often of other species, which seem to stand in for this genome's matching genes.

1. 2-(2'-methylthio)ethylmalate hydroxymutase, EC 5.4.4.-
   2-(2'-Methylthio)ethylmalate <-> 3-(2'-Methylthio)ethylmalate  (cytosol)
   Genes: arf:AR1Y2_1158 or arf:AR1Y2_1160

2. 2-(3'-methylthio)heptylmalate hydroxymutase, EC 5.4.4.-
   2-(7'-Methylthio)heptylmalate <-> 3-(7'-Methylthio)heptylmalate  (cytosol)
   Genes: arf:AR1Y2_1158 or arf:AR1Y2_1160

3. 2-(3'-methylthio)butylmalate hydroxymutase, EC 5.4.4.-
   2-(4'-Methylthio)butylmalate <-> 3-(4'-Methylthio)butylmalate  (cytosol)
   Genes: arf:AR1Y2_1158 or arf:AR1Y2_1160

4. 2-(3'-methylthio)pentylmalate hydroxymutase, EC 5.4.4.-
   2-(5'-Methylthio)pentylmalate <-> 3-(5'-Methylthio)pentylmalate  (cytosol)
   Genes: arf:AR1Y2_1158 or arf:AR1Y2_1160

5. 2-(3'-methylthio)hexylmalate hydroxymutase, EC 5.4.4.-
   2-(6'-Methylthio)hexylmalate <-> 3-(6'-Methylthio)hexylmalate  (cytosol)
   Genes: arf:AR1Y2_1158 or arf:AR1Y2_1160

6. 2-(3'-methylthio)propylmalate hydroxymutase, EC 5.4.4.-
   2-(3'-Methylthio)propylmalate <-> 3-(3'-Methylthio)propylmalate  (cytosol)
   Genes: arf:AR1Y2_1158 or arf:AR1Y2_1160

Genes: arf:AR1Y2_1158, arf:AR1Y2_1160

Subsystem: Glucosinolate biosynthesis